GTF2A1L: predicted functional interactions
Reactome functional interaction network. Organism: Homo sapiens.

GTF2A1L has a predicted functional interaction (classifier score) with BRF2 (0.90), GTF2A1 (0.91), GTF2A2 (0.92), TAF13 (0.90), TAF4 (0.90), TAF4B (0.91), TAF5 (0.89), TBP (0.95), TBPL1 (0.93), TBPL2 (0.93).